Peroxisome - Subtercola sp. PAMC28395
KEGG pathway subt04146
Organism: Subtercola sp. PAMC28395 (Prokaryotes > Bacteria > Actinomycetota > Subtercola)
Projected from a reference pathway through KEGG orthologs, so not all of it need apply to this organism.
Class: Cellular Processes > Transport and catabolism

Peroxisomes are essential organelles that play a key role in redox signalling and lipid homeostasis. They contribute to many crucial metabolic processes such as fatty acid oxidation, biosynthesis of ether lipids and free radical detoxification. The biogenesis of peroxisomes starts with the early peroxins PEX3, PEX16 and PEX19 and proceeds via several steps. The import of membrane proteins into peroxisomes needs PEX19 for recognition, targeting and insertion via docking at PEX3. Matrix proteins in the cytosol are recognized by peroxisomal targeting signals (PTS) and transported to the docking complex at the peroxisomal membrane. Peroxisomes' deficiencies lead to severe and often fatal inherited peroxisomal disorders (PD). PDs are usually classified in two groups. The first group is disorders of peroxisome biogenesis which include Zellweger syndrome, and the second group is single peroxisomal enzyme deficiencies.

[Genes]
- KPL76_02285: acyl-CoA dehydrogenase family protein [K00232; EC 1.3.3.6]
- KPL76_10095: AMP-binding protein [K01897; EC 6.2.1.3]
- KPL76_10440: AMP-dependent synthetase/ligase [K01897; EC 6.2.1.3]
- KPL76_11800: long-chain fatty acid--CoA ligase [K01897; EC 6.2.1.3]
- KPL76_14235: long-chain fatty acid--CoA ligase [K01897; EC 6.2.1.3]
- nudC (KPL76_13430): NAD(+) diphosphatase [K03426; EC 3.6.1.22]
- KPL76_02835: FAD-binding oxidoreductase [K00803; EC 2.5.1.26]
- KPL76_02855: SDR family oxidoreductase [K13356; EC 1.2.1.84]
- KPL76_00545: NADP-dependent isocitrate dehydrogenase [K00031; EC 1.1.1.42]
- KPL76_05360: catalase [K03781; EC 1.11.1.6]
- KPL76_11170: superoxide dismutase [K04564; EC 1.15.1.1]
